# Cysteine and methionine metabolism - Streptomyces akebiae
KEGG pathway sakb00270
Organism: Streptomyces akebiae (Prokaryotes > Bacteria > Actinomycetota > Streptomyces)
Projected from a reference pathway through KEGG orthologs, so not all of it need apply to this organism.
Class: Metabolism > Amino acid metabolism

Methionine degradation (module M00035, complete in this genome)
(1) L-Methionine => S-Adenosyl-L-methionine. Orthophosphate + Diphosphate + S-Adenosyl-L-methionine <=> ATP + L-Methionine + H2O (R00177, EC 2.5.1.6). Catalysed by S-adenosylmethionine synthetase: metK (K1J60_37050).
(2) S-Adenosyl-L-methionine => S-Adenosyl-L-homocysteine. S-Adenosyl-L-methionine + DNA cytosine <=> S-Adenosyl-L-homocysteine + 5-Methylcytosine in DNA (R04858, EC 2.1.1.37). Catalysed by DNA (cytosine-5)-methyltransferase 1: K1J60_05910, K1J60_08600, K1J60_30505.
(3) S-Adenosyl-L-homocysteine => L-Homocysteine. S-Adenosyl-L-homocysteine + H2O <=> Adenosine + L-Homocysteine (R00192, EC 3.13.2.1). Catalysed by adenosylhomocysteinase: K1J60_06425, K1J60_26350, ahcY (K1J60_26745).
(4) L-Serine + L-Homocysteine => L-Cystathionine. L-Serine + L-Homocysteine <=> L-Cystathionine + H2O (R01290, EC 4.2.1.22). Catalysed by cystathionine beta-synthase: K1J60_26305.

Methionine biosynthesis, aspartate => homoserine => methionine (module M00017, partly present)
(1) L-Aspartate => 4-Phospho-L-aspartate. ATP + L-Aspartate <=> ADP + 4-Phospho-L-aspartate (R00480, EC 2.7.2.4). Catalysed by aspartate kinase: K1J60_19510.
(2) 4-Phospho-L-aspartate => L-Aspartate 4-semialdehyde. L-Aspartate 4-semialdehyde + Orthophosphate + NADP+ <=> 4-Phospho-L-aspartate + NADPH + H+ (R02291, EC 1.2.1.11). Catalysed by aspartate-semialdehyde dehydrogenase: K1J60_19505, K1J60_28960.
(3) L-Aspartate 4-semialdehyde <=> L-Homoserine. L-Homoserine + NAD+ <=> L-Aspartate 4-semialdehyde + NADH + H+ (R01773, EC 1.1.1.3). Catalysed by homoserine dehydrogenase: K1J60_14150. Alternatively: L-Homoserine + NADP+ <=> L-Aspartate 4-semialdehyde + NADPH + H+ (R01775, EC 1.1.1.3). Catalysed by homoserine dehydrogenase: K1J60_14150.
(4) L-Homoserine <=> O-Succinyl-L-homoserine. Reaction R01777. No gene is listed for this step.
(5) O-Succinyl-L-homoserine => L-Cystathionine. O-Succinyl-L-homoserine + L-Cysteine <=> L-Cystathionine + Succinate (R03260, EC 2.5.1.48). Catalysed by cystathionine gamma-synthase: K1J60_15955.
(6) From the product of step 3: L-Homoserine => O-Phospho-L-homoserine. ATP + L-Homoserine <=> ADP + O-Phospho-L-homoserine (R01771, EC 2.7.1.39). Catalysed by homoserine kinase: thrB (K1J60_14140).
(7) O-Phospho-L-homoserine => L-Cystathionine. Reaction R13363. No gene is listed for this step.
(8) L-Cystathionine => L-Homocysteine. Reaction R01286. No gene is listed for this step.
(9) L-Homocysteine => L-Methionine. 5-Methyltetrahydrofolate + L-Homocysteine <=> Tetrahydrofolate + L-Methionine (R00946, EC 2.1.1.13). Catalysed by 5-methyltetrahydrofolate--homocysteine methyltransferase: metH (K1J60_36010).

Further reactions
S-Adenosylmethioninamine => 5'-Methylthioadenosine. S-Adenosylmethioninamine + Putrescine <=> 5'-Methylthioadenosine + Spermidine (R01920, EC 2.5.1.16). Catalysed by spermidine synthase: K1J60_19725.
5'-Methylthioadenosine => 5-Methylthio-D-ribose. 5'-Methylthioadenosine + H2O <=> Adenine + 5-Methylthio-D-ribose (R01401, EC 3.2.2.9). Catalysed by adenosylhomocysteine nucleosidase: K1J60_25305.
5'-Methylthioadenosine => S-Methyl-5-thio-D-ribose 1-phosphate. 5'-Methylthioadenosine + Orthophosphate <=> Adenine + S-Methyl-5-thio-D-ribose 1-phosphate (R01402, EC 2.4.2.28). Catalysed by 5'-methylthioadenosine phosphorylase: K1J60_25615; purine-nucleoside/S-methyl-5'-thioadenosine phosphorylase / adenosine deaminase: pgeF (K1J60_33275).
S-Methyl-5-thio-D-ribose 1-phosphate <=> S-Methyl-5-thio-D-ribulose 1-phosphate (R04420, EC 5.3.1.23). Catalysed by methylthioribose-1-phosphate isomerase: mtnA (K1J60_26805).
S-Adenosyl-L-homocysteine => S-Ribosyl-L-homocysteine. S-Adenosyl-L-homocysteine + H2O <=> S-Ribosyl-L-homocysteine + Adenine (R00194, EC 3.2.2.9). Catalysed by adenosylhomocysteine nucleosidase: K1J60_25305.
L-Cystathionine <=> L-Cysteine. L-Cystathionine + H2O <=> L-Cysteine + Ammonia + 2-Oxobutanoate (R01001, EC 4.4.1.1). Catalysed by cystathionine gamma-lyase: K1J60_22115.
5'-Methylthioadenosine => 5'-S-Methyl-5'-thioinosine. 5'-Methylthioadenosine + H2O <=> 5'-S-Methyl-5'-thioinosine + Ammonia (R09660, EC 3.5.4.31). Catalysed by 5-methylthioadenosine/S-adenosylhomocysteine deaminase: K1J60_11305, K1J60_33860, K1J60_35980.
L-Homocysteine => L-Methionine. S-Methyl-L-methionine + L-Homocysteine <=> 2 L-Methionine (R11063, EC 2.1.1.10). Catalysed by homocysteine S-methyltransferase: mmuM (K1J60_10050).
S-Inosyl-L-homocysteine => S-Adenosyl-L-homocysteine. S-Adenosyl-L-homocysteine + H2O <=> S-Inosyl-L-homocysteine + Ammonia (R00193, EC 3.5.4.28). Catalysed by 5-methylthioadenosine/S-adenosylhomocysteine deaminase: K1J60_11305, K1J60_33860, K1J60_35980.
O-Acetyl-L-homoserine => L-Homocysteine. O-Acetyl-L-homoserine + Thiosulfate + Thioredoxin + H+ <=> L-Homocysteine + Sulfite + Thioredoxin disulfide + Acetate (R02026). Catalysed by cystathionine gamma-synthase: K1J60_15955.
O-Acetyl-L-homoserine => L-Cystathionine. O-Acetyl-L-homoserine + L-Cysteine <=> L-Cystathionine + Acetate (R03217, EC 2.5.1.48). Catalysed by cystathionine gamma-synthase: K1J60_15955.
O-Succinyl-L-homoserine => 2-Oxobutanoate. O-Succinyl-L-homoserine + H2O <=> 2-Oxobutanoate + Succinate + Ammonia (R00999, EC 2.5.1.48). Catalysed by cystathionine gamma-synthase: K1J60_15955.
2-Oxobutanoate <=> (S)-2-Aminobutanoate. (S)-2-Aminobutanoate + 2-Oxoglutarate <=> 2-Oxobutanoate + L-Glutamate (R10991, EC 2.6.1.42). Catalysed by branched-chain amino acid aminotransferase: K1J60_13095, K1J60_36670.
(S)-2-Aminobutanoate => gamma-L-Glutamyl-L-2-aminobutyrate. ATP + L-Glutamate + (S)-2-Aminobutanoate <=> ADP + Orthophosphate + gamma-L-Glutamyl-L-2-aminobutyrate (R10993, EC 6.3.2.2). Catalysed by glutamate---cysteine ligase: egtA (K1J60_03870).
O-Succinyl-L-homoserine => L-Homocysteine. O-Succinyl-L-homoserine + Hydrogen sulfide <=> L-Homocysteine + Succinate (R01288, EC 2.5.1.48). Catalysed by cystathionine gamma-synthase: K1J60_15955.
L-Cysteine <=> Pyruvate. L-Cysteine + H2O <=> Hydrogen sulfide + Pyruvate + Ammonia (R00782, EC 4.4.1.1, 4.4.1.28). Catalysed by cystathionine gamma-lyase: K1J60_22115; L-cysteine desulfidase: K1J60_41140.
3-Sulfino-L-alanine => 3-Sulfinylpyruvate. 3-Sulfino-L-alanine + 2-Oxoglutarate <=> 3-Sulfinylpyruvate + L-Glutamate (R02619, EC 2.6.1.1). Catalysed by aspartate aminotransferase: K1J60_17470, K1J60_19080.
Mercaptopyruvate => Pyruvate. Mercaptopyruvate + Thioredoxin <=> Hydrogen sulfide + Pyruvate + Thioredoxin disulfide (R03105, EC 2.8.1.2). Catalysed by thiosulfate/3-mercaptopyruvate sulfurtransferase: K1J60_11590, K1J60_23685.
L-Cysteine <=> Mercaptopyruvate. L-Cysteine + 2-Oxoglutarate <=> Mercaptopyruvate + Glutamate (R00896, EC 2.6.1.1). Catalysed by aspartate aminotransferase: K1J60_17470, K1J60_19080.
L-Cysteate <=> 3-Sulfopyruvate. L-Cysteate + 2-Oxoglutarate <=> 3-Sulfopyruvate + L-Glutamate (R02433, EC 2.6.1.1). Catalysed by aspartate aminotransferase: K1J60_17470, K1J60_19080.
L-Cystine => Thiocysteine. L-Cystine + H2O <=> Pyruvate + Ammonia + Thiocysteine (R02408, EC 4.4.1.1). Catalysed by cystathionine gamma-lyase: K1J60_22115.
L-Serine => Dehydroalanine. L-Serine <=> Dehydroalanine + H2O (R00590, EC 4.3.1.17). Catalysed by L-serine dehydratase: K1J60_01440, K1J60_13390.
O-Phospho-L-serine <=> 3-Phosphonooxypyruvate. O-Phospho-L-serine + 2-Oxoglutarate <=> 3-Phosphonooxypyruvate + L-Glutamate (R04173, EC 2.6.1.52). Catalysed by phosphoserine aminotransferase: serC (K1J60_24560).
3-Phosphonooxypyruvate <=> 3-Phospho-D-glycerate. 3-Phospho-D-glycerate + NAD+ <=> 3-Phosphonooxypyruvate + NADH + H+ (R01513, EC 1.1.1.95). Catalysed by D-3-phosphoglycerate dehydrogenase / 2-oxoglutarate reductase: serA (K1J60_13165), K1J60_38870.
O-Phospho-L-serine => S-Sulfo-L-cysteine. O-Phospho-L-serine + Thiosulfate <=> S-Sulfo-L-cysteine + Orthophosphate (R12092, EC 2.8.5.1). Catalysed by S-sulfo-L-cysteine synthase (3-phospho-L-serine-dependent): K1J60_40540, K1J60_43050.
1-Aminocyclopropane-1-carboxylate => 2-Oxobutanoate. 1-Aminocyclopropane-1-carboxylate + H2O <=> 2-Oxobutanoate + Ammonia (R00997, EC 3.5.99.7). Catalysed by 1-aminocyclopropane-1-carboxylate deaminase: K1J60_34465.
(2R)-3-Sulfolactate <=> 3-Sulfopyruvate. (2R)-3-Sulfolactate + NAD+ <=> 3-Sulfopyruvate + NADH + H+ (R07136, EC 1.1.1.37). Catalysed by malate dehydrogenase: K1J60_16585.

Modules complete in this genome
Methionine degradation (M00035)
Cysteine biosynthesis, homocysteine + serine => cysteine (M00338)
